Photosynthesis > photophosphorylation > ATP synthase complex > assembly > assembly factor (CGL160)
Eucalyptus grandis, MapMan bin assignment (PLAZA 5.0)

Identifier: 1.1.9.3.1
Parent bin: Photosynthesis > photophosphorylation > ATP synthase complex > assembly

Genes assigned to this bin (2):
- Eucgr.K01127
- LOC104441281 (protein CONSERVED ONLY IN THE GREEN LINEAGE 160, chloroplastic)
